Organism: Oryza nivara

Inferred computationally, by protein orthology, from the curated rice pathway; names of forms and residue numbers follow that pathway's proteins.

Steps, following the curated links (steps without a link are placed after those that make their inputs):

1. ornithine carbamoyltransferase
Reaction: L-Cit + Pi → L-Orn + CAP
Location: cytosol
Enzyme or catalyst: ONIVA02G32180, ornithine carbamoyltransferase activity (EC 2.1.3.3)
Where:
  L-Cit = L-citrulline zwitterion
  L-Orn = L-ornithinium(1+)
  CAP = carbamoyl phosphate(2-)
Follows, from another pathway: Synthesis of L-Ornithine catalyzed by acetyltransferase; Synthesis of L-Ornithine catalyzed by deacetylase; arginase
Followed by: step 2
Leads on, in another pathway, to: ornithine aminotransferase (L-glutamate-5-semialdehyde to L-ornithine)

2. ornithine aminotransferase
Reaction: L-Orn + 2OG → L-Glu5S + L-Glu
Location: cytosol
Enzyme or catalyst: ONIVA02G12280, L-ornithine transaminase activity (EC 2.6.1.13)
Where:
  2OG = 2-oxoglutarate(2-)
  L-Glu5S = L-glutamic 5-semialdehyde zwitterion
  L-Glu = L-glutamate(1-)
Follows, from another pathway: arginase; glutamate-5-semialdehyde dehydrogenase
Followed by: step 1
Leads on, in another pathway, to: ornithine carbamoyltransferase (L-ornithine to L-citrulline)

3. pyrroline-5-carboxylate reductase
Reaction: 1PYR-5COOH + NAD(P)H + H+ → L-Pro + NAD(P)+
Location: cytosol
Enzyme or catalyst: ONIVA01G49830, pyrroline-5-carboxylate reductase activity (EC 1.5.1.2)
Where:
  1PYR-5COOH = (S)-1-pyrroline-5-carboxylate
  NAD(P)H = any of NADH, NADPH
  L-Pro = L-proline zwitterion
  NAD(P)+ = any of NAD+, NADP+

Participating genes (3): ONIVA01G49830, ONIVA02G12280, ONIVA02G32180

These steps make up the pathway: Proline biosynthesis V (from arginine)
Plant Reactome R-ONI-1119318; GO: L-proline biosynthetic process (GO:0055129)

Part of: Amino acid biosynthesis